L-phenylalanine degradation in Paraglaciecola psychrophila 170

Class: Amino-acid degradation. Proteins placed by automatic annotation (unreviewed entries).

Sub-pathway: acetoacetate and fumarate from L-phenylalanine
Step 1 of 6: phenylalanine 4-monooxygenase (EC 1.14.16.1). Genes: phhA (C427_3616, K7AF86)
  (6R)-L-erythro-5,6,7,8-tetrahydrobiopterin + L-phenylalanine + O2 = (4aS,6R)-4a-hydroxy-L-erythro-5,6,7,8-tetrahydrobiopterin + L-tyrosine [RHEA:20273]

Not placed at a step:
Other members. Genes: C427_2175 (K7AID4)
